Cell wall organisation > pectin > rhamnogalacturonan II > biosynthesis > 2-keto-3-deoxymanno-octulosonic acid (KDO) biosynthesis > CMP-KDO synthetase
Malus domestica, MapMan bin assignment (PLAZA 5.0)

Identifier: 21.3.3.1.2.3
Parent bin: Cell wall organisation > pectin > rhamnogalacturonan II > biosynthesis > 2-keto-3-deoxymanno-octulosonic acid (KDO) biosynthesis

Genes assigned to this bin (2):
- MD03G1226400
- MD11G1244700
